Organism: Zea mays CML103
Source: MaizeGDB_E2P2_CML103 E2P2 pathway table (computationally predicted pathway/genome database)

Reaction steps:
1. a (1→4)-β-D-xylan + n H2O => n (1->4)-β-D-xylan oligosaccharide (EC 3.2.1.8)
   enzyme: endo-1,4-beta-xylanase, encoded by Zm00021ab008120, Zm00021ab010690, Zm00021ab027550, Zm00021ab125850, Zm00021ab125890, Zm00021ab220460, Zm00021ab245210, Zm00021ab311080, Zm00021ab407120, Zm00021ab407130, Zm00021ab428360
2. a (1->4)-β-D-xylan oligosaccharide + n H2O => n β-D-xylopyranose (EC 3.2.1.37)
   enzyme: xylan 1,4-beta-xylosidase, encoded by Zm00021ab076070, Zm00021ab090740, Zm00021ab100560, Zm00021ab126250, Zm00021ab167040, Zm00021ab201690, Zm00021ab201700, Zm00021ab258670, Zm00021ab319780, Zm00021ab333190, Zm00021ab345700, Zm00021ab394590, Zm00021ab427510, Zm00021ab439600

Genes (25): Zm00021ab008120, Zm00021ab010690, Zm00021ab027550, Zm00021ab125850, Zm00021ab125890, Zm00021ab220460, Zm00021ab245210, Zm00021ab311080, Zm00021ab407120, Zm00021ab407130, Zm00021ab428360, Zm00021ab076070, Zm00021ab090740, Zm00021ab100560, Zm00021ab126250, Zm00021ab167040, Zm00021ab201690, Zm00021ab201700, Zm00021ab258670, Zm00021ab319780, Zm00021ab333190, Zm00021ab345700, Zm00021ab394590, Zm00021ab427510, Zm00021ab439600

Pathway name: (1,4)-β-D-xylan degradation

Identifier: PWY-6717
Pathway class: Glycan Degradation; Xylan Degradation
Evidence in the reference record: computational

Summary (from the reference record of this pathway):
Xylan is found in the cell walls of plants and some green and red algae, and is the major constituent of hemicellulose. By far the more common type of xylan is a (1→4)-β-D-xylan, a linear polymer of β-D-xylopyranose residues linked by (1→4) glycosidic bonds. This polysaccharide backbone is often decorated by additional sugars, forming complex polymers such as arabinoxylan and glucuronoxylan. Arabinoxylans have been identified in wheat, rye, barley, oat, rice, sorghum, as well as in some other plants: pangola grass, bamboo shoots and rye grass. Glucuronoxylans and glucuronoarabinoxylans are located mainly in the secondary wall and function as an adhesive by forming covalent and non-covalent bonds with lignin, cellulose and other polymers essential to the integrity of the cell wall. Angiosperm (hardwood) glucuronoxylans also have a high rate of substitution (70–80%) by acetyl groups, at position 2 and/or 3 of the β-D-xylopyranosyl The degradation of cell wall is immensely important in industrial production as a supplement in animal feed, food and beverages, textiles, bleaching and production of biofuels. The main enzymes involved in xylan degradation are the xylanases. These enzymes are produced mainly by microorganisms that break down plant cell walls, but are also present in marine algae, protozoans, crustaceans, insects, snails and seeds of land plants [PMID 9118232]. The principle source of xylanases for the industry are filamentous fungi, since they secrete these enzymes into the medium and their xylanase levels are very high [PMID 15944805]. In recent years there has been a focus on xylanases from extremophiles that can withstand high temperatures and extreme pH found during industrial processes [PMID 21120468]. Due to the complex structure of xylan polymers, degradation requires a number of different types of enzymes working in tandem. These include endoxylanases (EC 3.2.1.8, endo-1,4-β-xylanase; EC 3.2.1.136, glucuronoarabinoxylan endo-1,4-β-xylanase), β-xylosidases (EC 3.2.1.156, oligosaccharide reducing-end xylanase; EC 3.2.1.37, xylan 1,4-β-xylosidase), ferulate esterases (EC 3.1.1.73), acetylxylan esterases (EC 3.1.1.72), α-glucuronidases (EC 3.2.1.139), arabinases (EC 3.2.1.99 and arabinofuranosidases (EC 3.2.1.55).
